Organism: Rattus norvegicus (translated from human by orthology)
Evidence: text mining, prediction, high-throughput screens or automatic expansion of pathway diagrams; not curated as such by hand

Text-mined or predicted regulation:
- Transcription factors without a cited paper, each regulates transcription of [this gene product]: A0A8I5ZMQ8, Egr1, Ets1, Fos, Gata2, Tfap2c [PAZAR, DoRothEA confidence D]; Esr1 [ENCODE-proximal]; Gata3, Hnf4a [HOCOMOCO, JASPAR, PAZAR, DoRothEA confidence C]

Target: A6ILI4
Identifier: A6ILI4